Carbohydrate-active enzymes of one genome, by CAZy family (locus or protein name [GenBank protein]).
Glycoside Hydrolases (GH) in 11 proteins; GlycosylTransferases (GT) in 18 proteins; Carbohydrate Esterases (CE) in 1 proteins; Carbohydrate-Binding Modules (CBM) in 3 proteins

GH1
  MUA65_00740 [UXR80563.1]
  MUA65_00690 [UXR81398.1]
  MUA65_07510 (LacG) [UXR79786.1]
  MUA65_00735 [UXR80562.1]
GH13
  MUA65_00960 (TreC) [UXR80602.1]
GH32
  MUA65_08245 [UXR79929.1]
GH73
  MUA65_10440 [UXR80325.1]
  MUA65_09530 [UXR80158.1]
  MUA65_06785 [UXR79683.1]
  MUA65_03470 [UXR81040.1]
GHnc
  MUA65_10260 [UXR80293.1]
GT2
  MUA65_08080 [UXR79896.1]
  MUA65_02170 [UXR80813.1]
GT4
  MUA65_05955 (BshA) [UXR79531.1]
  MUA65_00590 [UXR80537.1]
  MUA65_09865 (fragment) [UXR80220.1]
  MUA65_00905 (GtfA) [UXR80591.1]
  MUA65_06565 [UXR79643.1]
  MUA65_09870 (fragment) [UXR80221.1]
  MUA65_00570 [UXR80534.1]
GT8
  MUA65_00910 (GtfB) [UXR80592.1]
GT26
  MUA65_01880 [UXR80759.1]
GT28
  MUA65_06115 [UXR79559.1]
  MUA65_03320 [UXR81012.1]
GT51
  MUA65_05995 [UXR79539.1]
  MUA65_06600 [UXR79649.1]
  MUA65_07320 (SgtB) [UXR79751.1]
GT119
  MUA65_08450 [UXR79961.1]
  MUA65_03760 [UXR81098.1]
CE9
  MUA65_07080 (NagA) [UXR79734.1]
CBM50
  MUA65_00630 [UXR80545.1]
CBM50+CBM50
  MUA65_02010 [UXR80784.1]
CBM50+CBM50+CBM50+CBM50
  MUA65_10750 [UXR80382.1]

Together, these records describe Staphylococcus muscae IVB6218.